Organism: Todus mexicanus. Proteins placed by automatic annotation (unreviewed entries).

Other members. Genes: Cox5a (TODMEX_R05165, A0A851D4E3), Cox6a1 (TODMEX_R07867, A0A851DDA6), Cox7c (TODMEX_R02631, A0A851DFK0), Cox7b (TODMEX_R04873, A0A851DTP4)

Pathway: oxidative phosphorylation (energy metabolism) in Todus mexicanus.
